phospholipid remodeling (phosphatidate, yeast) in Hypericibacter adhaerens
Subsystem of Hypericibacter-adhaerens (paromita98/RECONSTRUCTION-OF-GENOME-SCALE-METABOLIC-MODEL), a genome-scale metabolic model of Hypericibacter adhaerens. It holds 17 reactions.

- Acyl-CoA + 2-Acyl-sn-glycerol 3-phosphate => H+ + CoA + 1,2-diacyl-sn-glycerol 3-phosphate in the cytosol. Acyl-CoA:2-acyl-sn-glycerol-3-phosphate O-acyltransferase (EC 2.3.1.51), no gene assigned.
- H+ + Dodecanoyl-ACP + 1-dodecanoyl-sn-glycerol 3-phosphate => ACP + 1,2-didodecanoyl-sn-glycerol 3-phosphate in the cytosol. 1-tetradecanoyl-sn-glycerol 3-phosphate O-acyltransferase (n-C12:0) (EC 2.3.1.51), no gene assigned.
- H+ + Myristoyl-ACP + 1-tetradecanoyl-sn-glycerol 3-phosphate <=> ACP + 1,2-ditetradecanoyl-sn-glycerol 3-phosphate in the cytosol. 1-tetradecanoyl-sn-glycerol 3-phosphate O-acyltransferase (n-C14:0) (EC 2.3.1.51), no gene assigned.
- Tetradecenoyl-ACP + 1-tetradec-7-enoyl-sn-glycerol 3-phosphate => ACP + 1,2-ditetradec-7-enoyl-sn-glycerol 3-phosphate in the cytosol. 1-tetradec-7-enoyl-sn-glycerol 3-phosphate O-acyltransferase (n-C14:1) (EC 2.3.1.51), no gene assigned.
- Palmitoyl-ACP + 1-hexadecanoyl-sn-glycerol 3-phosphate => ACP + 1,2-dihexadecanoyl-sn-glycerol 3-phosphate in the cytosol. 1-hexadecanoyl-sn-glycerol 3-phosphate O-acyltransferase (n-C16:0) (EC 2.3.1.51), no gene assigned.
- Hexadecenoyl-ACP + 1-hexadec-9-enoyl-sn-glycerol 3-phosphate => ACP + 1,2-dihexadec-9-enoyl-sn-glycerol 3-phosphate in the cytosol. 1-hexadec-7-enoyl-sn-glycerol 3-phosphate O-acyltransferase (n-C16:1) (EC 2.3.1.51), no gene assigned.
- H+ + Octadecanoyl-ACP + 1-octadecanoyl-sn-glycerol 3-phosphate => ACP + 1,2-dioctadecanoyl-sn-glycerol 3-phosphate in the cytosol. 1-octadecanoyl-sn-glycerol 3-phosphate O-acyltransferase (n-C18:0) (EC 2.3.1.51), no gene assigned.
- Octadecenoyl-ACP + 1-octadec-11-enoyl-sn-glycerol 3-phosphate => ACP + 1,2-dioctadec-11-enoyl-sn-glycerol 3-phosphate in the cytosol. 1-octadec-7-enoyl-sn-glycerol 3-phosphate O-acyltransferase (n-C18:1) (EC 2.3.1.51), no gene assigned.
- Palmitoyl-CoA + 1-hexadecanoyl-sn-glycerol 3-phosphate => CoA + 1,2-dihexadecanoyl-sn-glycerol 3-phosphate in the cytosol. palmitoyl-1-acylglycerol-3-phosphate O-acyltransferase (EC 2.3.1.51), no gene assigned.
- H+ + Myristoyl-CoA + 1-tetradecanoyl-sn-glycerol 3-phosphate => CoA + 1,2-ditetradecanoyl-sn-glycerol 3-phosphate in the cytosol. myristoyl-1-acylglycerol-3-phosphate O-acyltransferase (EC 2.3.1.51), no gene assigned.
- H+ + strcoa + 1-octadecanoyl-sn-glycerol 3-phosphate => CoA + 1,2-dioctadecanoyl-sn-glycerol 3-phosphate in the cytosol. stearoyl-1-acylglycerol-3-phosphate O-acyltransferase (EC 2.3.1.51), no gene assigned.
- fa11coa + 1-isoheptadecanoyl-sn-glycerol 3-phosphate => H+ + CoA + 1,2-diisoheptadecanoyl-sn-glycerol 3-phosphate in the cytosol. isoheptadecanoyl-1-acylglycerol-3-phosphate O-acyltransferase (EC 2.3.1.51), no gene assigned.
- fa12coa + 1-anteisoheptadecanoyl-sn-glycerol 3-phosphate => H+ + CoA + 1,2-dianteisoheptadecanoyl-sn-glycerol 3-phosphate in the cytosol. anteisoheptadecanoyl-1-acylglycerol-3-phosphate O-acyltransferase (EC 2.3.1.51), no gene assigned.
- fa1coa + 1-isotetradecanoyl-sn-glycerol 3-phosphate => H+ + CoA + 1,2-diisotetradecanoyl-sn-glycerol 3-phosphate in the cytosol. isotetradecanoyl-1-acylglycerol-3-phosphate O-acyltransferase (EC 2.3.1.51), no gene assigned.
- fa3coa + 1-isopentadecanoyl-sn-glycerol 3-phosphate => H+ + CoA + 1,2-diisopentadecanoyl-sn-glycerol 3-phosphate in the cytosol. isopentadecanoyl-1-acylglycerol-3-phosphate O-acyltransferase (EC 2.3.1.51), no gene assigned.
- fa4coa + 1-anteisopentadecanoyl-sn-glycerol 3-phosphate => H+ + CoA + 1,2-dianteisopentadecanoyl-sn-glycerol 3-phosphate in the cytosol. anteisopentadecanoyl-1-acylglycerol-3-phosphate O-acyltransferase (EC 2.3.1.51), no gene assigned.
- fa6coa + 1-isohexadecanoyl-sn-glycerol 3-phosphate => H+ + CoA + 1,2-diisohexadecanoyl-sn-glycerol 3-phosphate in the cytosol. isohexadecanoyl-1-acylglycerol-3-phosphate O-acyltransferase (EC 2.3.1.51), no gene assigned.